# Sulfur relay system - Candidatus Nanogingivalaceae bacterium JCVI_28_bin.11
KEGG pathway nbj04122
Organism: Candidatus Nanogingivalaceae bacterium JCVI_28_bin.11 (Prokaryotes > Bacteria > Bacteria incertae sedis > unclassified Nanogingivalaceae)
Genes are placed on KEGG's reference pathway by orthology. The organism may not use every step.
Only part of this genome's gene assignments is listed here.
Class: Genetic Information Processing > Folding, sorting and degradation

Ubiquitin and ubiquitin-like proteins (Ubls) are signalling messengers that control many cellular functions, such as cell proliferation, apoptosis, and DNA repair. It is suggested that Ub-protein modification evolved from prokaryotic sulfurtransfer systems. Molybdenum cofactor (Moco) and thiamin are sulfur-containing cofactors whose biosynthesis includes a key sulfur transfer step that uses unique sulfur carrier proteins, MoaD and ThiS. Ubiquitin, MoaD, and ThiS are all structurally related proteins whose C-termini are activated through adenylation by homologous E1-like enzymes. s2T biosynthesis may share similar chemistry with Moco and thiamin synthesis. In Saccharomyces cerevisiae, Urm1 and Uba4 function as part of a ubl protein conjugation system, though they have sequence homology to bacterial sulfur-transfer enzymes and the ability to function in sulfur transfer.

Genes:
  mnmA (HXK95_001585): tRNA-uridine 2-sulfurtransferase [K00566; EC 2.8.1.13]
